Organism: Ignavibacterium album JCM 16511. Proteins placed by automatic annotation (unreviewed entries).

Member: phosphatidylglycerol--prolipoprotein diacylglyceryl transferase (EC 2.5.1.145). Genes: lgt (IALB_2776, I0ANC2)
  L-cysteinyl-[prolipoprotein] + a 1,2-diacyl-sn-glycero-3-phospho-(1'-sn-glycerol) = an S-1,2-diacyl-sn-glyceryl-L-cysteinyl-[prolipoprotein] + sn-glycerol 1-phosphate + H(+) [RHEA:56712]

Pathway: lipoprotein biosynthesis (diacylglyceryl transfer) (protein modification) in Ignavibacterium album JCM 16511.
